Organism: Streptomyces calvus. Proteins placed by automatic annotation (unreviewed entries).

Sub-pathway: carbamoyl phosphate from L-arginine
Step 1 of 2: arginine deiminase (EC 3.5.3.6). Genes: arcA (CD934_06895, A0A514JM76)
  L-arginine + H2O = L-citrulline + NH4(+) [RHEA:19597]

Pathway: L-arginine degradation via ADI pathway (amino-acid degradation) in Streptomyces calvus.
